One subsystem of EMBL GEMs Rhodanobacter denitrificans 2APBS1, a genome-scale metabolic model of Rhodanobacter denitrificans 2APBS1: 12 reactions and 12 genes.
The model file names no subsystems; reactions are grouped by the subsystem or pathway that their identifiers have in BiGG, VMH, KEGG or MetaCyc, so a group may be only a fragment of its pathway.

1. Alkaline phosphatase  Dihydroneopterin, EC 3.1.3.1
   2-Amino-4-hydroxy-6-(erythro-1,2,3-trihydroxypropyl)dihydropteridine triphosphate + 3 H2O -> Dihydroneopterin + 2 H+ + 3 Phosphate  (cytosol)
   Genes: WP_015448958.1

2. Glycolaldehyde dehydrogenase, EC 1.2.1.21
   Glycolaldehyde + H2O + NAD+ -> Glycolate + 2 H+ + NADH  (cytosol)
   Genes: WP_015446415.1

3. Glycine Cleavage System, EC 2.1.2.10
   Glycine + NAD+ + 5,6,7,8-Tetrahydrofolate -> CO2 + 5,10-Methylenetetrahydrofolate + NADH + Ammonium  (cytosol)
   Genes: gcvH [WP_007510870_1] and WP_015446811.1 and WP_015447501.1 and WP_015448830.1

4. Methylenetetrahydrofolate dehydrogenase (NADP), EC 1.5.1.5
   5,10-Methylenetetrahydrofolate + NADP+ <-> 5,10-Methenyltetrahydrofolate + NADPH  (cytosol)
   Genes: folD [WP_015447649_1]

5. Methenyltetrahydrofolate cyclohydrolase, EC 3.5.4.9
   H2O + 5,10-Methenyltetrahydrofolate <-> 10-Formyltetrahydrofolate + H+  (cytosol)
   Genes: folD [WP_015447649_1]

6. Tetrahydrofolate aminomethyltransferase, EC 2.1.2.10
   H2O + 5,10-Methenyltetrahydrofolate -> 5-Formyltetrahydrofolate + H+  (cytosol)
   Genes: WP_015446937.1

7. 5 formethyltetrahydrofolate cyclo ligase, EC 6.3.3.2
   5-Formyltetrahydrofolate + ATP -> ADP + 5,10-Methenyltetrahydrofolate + Phosphate  (cytosol)
   Genes: WP_041676812.1

8. 5 10 methylenetetrahydrofolatereductase  NADPH, EC 1.5.1.20
   2 H+ + 5,10-Methylenetetrahydrofolate + NADPH -> 5-Methyltetrahydrofolate + NADP+  (cytosol)
   Genes: WP_015448729.1

9. 2-amino-4-hydroxy-6-hydroxymethyldihydropteridine diphosphokinase
   ATP + 2 Amino 4 hydroxy 6 hydroxymethyl 7 8 dihydropteridine -> AMP + H+ + 2 Amino 4 hydroxy 6 hydroxymethyl 7 8 dihydropteridine diphosphate  (cytosol)

10. Dihydropteroate synthase, EC 2.5.1.15
   4-Aminobenzoate + 2 Amino 4 hydroxy 6 hydroxymethyl 7 8 dihydropteridine diphosphate -> Dihydropteroate + Diphosphate  (cytosol)
   Genes: WP_007508190.1

11. Dihydrofolate reductase
   7,8-Dihydrofolate + NADP+ <-> NADPH + Folate  (cytosol)
   Genes: LRK52_RS04520 [WP_015447031_1]

12. Folate reductase, EC 1.5.1.3
   NADPH + Folate -> 7,8-Dihydrofolate + NADP+  (cytosol)
   Genes: LRK52_RS04520 [WP_015447031_1]

Genes: WP_015448958.1, LRK52_RS04520, WP_007508190.1, WP_041676812.1, WP_015446415.1, gcvH, WP_015446811.1, WP_015447501.1, WP_015448830.1, folD, WP_015448729.1, WP_015446937.1

Subsystem: Folate Metabolism